GMP biosynthesis in Lwoffella lincolnii

Class: Purine metabolism. Proteins placed by automatic annotation (unreviewed entries).

Sub-pathway: GMP from XMP (L-Gln route)
Step 1 of 1: GMP synthase (glutamine-hydrolyzing) (EC 6.3.5.2). Genes: guaA (B0682_01960, A0A1T0CK82)
  XMP + L-glutamine + ATP + H2O = GMP + L-glutamate + AMP + diphosphate + 2 H(+) [RHEA:11680]
